Clusters of the STRING functional association network
Organism: Capsella rubella
Each line gives the genes, then the name.

R0G0P1_9BRAS, R0H2B0_9BRAS, R0HP32_9BRAS, R0HT25_9BRAS, R0IK23_9BRAS -> Mixed, incl. Non-specific lipid-transfer protein type 2
R0EUB3_9BRAS, R0EX55_9BRAS, R0EXI2_9BRAS, R0G7J9_9BRAS, R0G9F4_9BRAS, R0GRQ5_9BRAS, R0GUQ3_9BRAS, R0H1G3_9BRAS, R0H804_9BRAS, R0H8X2_9BRAS, R0HNS9_9BRAS -> Mixed, incl. DM13 domain, and METABOLIC NETWORK MODULATOR 1-like
R0GRQ5_9BRAS, R0GUQ3_9BRAS, R0H1G3_9BRAS, R0H8X2_9BRAS, R0HNS9_9BRAS -> Mixed, incl. PORR family, and BRCT domain
R0EUB3_9BRAS, R0EX55_9BRAS, R0G7J9_9BRAS, R0G9F4_9BRAS, R0H804_9BRAS -> DM13 domain, and METABOLIC NETWORK MODULATOR 1-like
R0EX75_9BRAS, R0F1D6_9BRAS, R0FD73_9BRAS, R0FEC8_9BRAS, R0G3D7_9BRAS, R0GSB5_9BRAS, R0GVI0_9BRAS, R0GWG3_9BRAS, R0I1X1_9BRAS, R0IAQ1_9BRAS, R0IG08_9BRAS -> Mostly uncharacterized, incl. VPS13, middle RBG modules, and Zinc finger protein JAGGED/STAMENLESS 1-like
R0F1D6_9BRAS, R0FD73_9BRAS, R0GSB5_9BRAS, R0GVI0_9BRAS, R0IG08_9BRAS -> Mixed, incl. VPS13, middle RBG modules, and Zinc finger protein JAGGED/STAMENLESS 1-like
R0EX75_9BRAS, R0G3D7_9BRAS, R0GWG3_9BRAS, R0I1X1_9BRAS, R0IAQ1_9BRAS -> Mixed, incl. Neurogenesis, and LETM1/MDM38-like
R0GJG7_9BRAS, R0GNB2_9BRAS, R0HGX2_9BRAS, R0I3B0_9BRAS, R0IKJ9_9BRAS -> Mixed, incl. Syntaxin 6, N-terminal, and Malectin domain
R0FLZ0_9BRAS, R0GNM3_9BRAS, R0GWI1_9BRAS, R0HKG5_9BRAS, R0HXC5_9BRAS -> Kelch repeat F-box protein SAGL1-like, and NPH3 family
R0EUV9_9BRAS, R0F0H5_9BRAS, R0FE99_9BRAS, R0FI38_9BRAS, R0FNG0_9BRAS, R0G617_9BRAS, R0H9C8_9BRAS, R0I4S1_9BRAS, R0I9D9_9BRAS, R0IET1_9BRAS, R0ISH7_9BRAS -> Transcription export complex, and poly(A)+ mRNA export from nucleus
R0F2B0_9BRAS, R0FPP6_9BRAS, R0FTB8_9BRAS, R0GYW8_9BRAS, R0HRW8_9BRAS -> Polyketide cyclase / dehydrase and lipid transport, and S-layer homology domain
R0EWH9_9BRAS, R0FT72_9BRAS, R0FUM0_9BRAS, R0FYV2_9BRAS, R0GGV1_9BRAS, R0GK17_9BRAS, R0GS46_9BRAS, R0GX13_9BRAS, R0H5E9_9BRAS, R0H7N8_9BRAS, R0HGV9_9BRAS, R0HVD6_9BRAS, R0I1Q3_9BRAS, R0I5J8_9BRAS, R0IBC3_9BRAS, R0IDR2_9BRAS, R0IJU2_9BRAS -> Mixed, incl. NAP-like superfamily, and Beta-galactosidase
R0EWH9_9BRAS, R0FT72_9BRAS, R0FUM0_9BRAS, R0FYV2_9BRAS, R0GK17_9BRAS, R0GX13_9BRAS, R0H5E9_9BRAS, R0H7N8_9BRAS, R0I5J8_9BRAS, R0IBC3_9BRAS, R0IJU2_9BRAS -> Mixed, incl. NAP-like superfamily, and YchF, N-terminal
R0F0H5_9BRAS, R0FE99_9BRAS, R0FI38_9BRAS, R0G617_9BRAS, R0IET1_9BRAS, R0ISH7_9BRAS -> Transcription export complex
R0EWH9_9BRAS, R0FYV2_9BRAS, R0GX13_9BRAS, R0H7N8_9BRAS, R0IBC3_9BRAS, R0IJU2_9BRAS -> Mixed, incl. NAP-like superfamily, and Putative transcription factor GTE, bromodomain
R0EVN2_9BRAS, R0F082_9BRAS, R0F6W1_9BRAS, R0FGG6_9BRAS, R0FMR9_9BRAS, R0FP81_9BRAS, R0FQB8_9BRAS, R0FQT0_9BRAS, R0FRA5_9BRAS, R0FX86_9BRAS, R0G179_9BRAS, R0G741_9BRAS, R0G9U3_9BRAS, R0GDP6_9BRAS, R0GE14_9BRAS, R0GEH4_9BRAS, R0GFQ6_9BRAS, R0GHK9_9BRAS, R0GIK6_9BRAS, R0GJM4_9BRAS, R0GKA6_9BRAS, R0GM43_9BRAS, R0GMW4_9BRAS, R0GND4_9BRAS, R0GRS1_9BRAS, R0GTN3_9BRAS, R0GU14_9BRAS, R0GYA9_9BRAS, R0H1R5_9BRAS, R0H500_9BRAS, R0H6A2_9BRAS, R0HA57_9BRAS, R0HCZ9_9BRAS, R0HE02_9BRAS, R0HHE8_9BRAS, R0HJV1_9BRAS, R0HK92_9BRAS, R0HPY9_9BRAS, R0HQA9_9BRAS, R0HYE2_9BRAS, R0HZK1_9BRAS, R0I2J6_9BRAS, R0I2U9_9BRAS, R0I3Z6_9BRAS, R0I729_9BRAS, R0I7K3_9BRAS, R0IBE5_9BRAS, R0IBM2_9BRAS, R0IBP2_9BRAS, R0ICM3_9BRAS, R0IJE7_9BRAS, R0IQA4_9BRAS, R0ISD2_9BRAS -> Mostly uncharacterized, incl. Domain of unknown function DUF4057, and mRNA base-pairing post-transcriptional repressor activity
R0EVN2_9BRAS, R0F082_9BRAS, R0F6W1_9BRAS, R0FGG6_9BRAS, R0FMR9_9BRAS, R0FP81_9BRAS, R0FQB8_9BRAS, R0FQT0_9BRAS, R0FX86_9BRAS, R0G179_9BRAS, R0G741_9BRAS, R0G9U3_9BRAS, R0GDP6_9BRAS, R0GE14_9BRAS, R0GEH4_9BRAS, R0GFQ6_9BRAS, R0GHK9_9BRAS, R0GIK6_9BRAS, R0GJM4_9BRAS, R0GM43_9BRAS, R0GMW4_9BRAS, R0GND4_9BRAS, R0GRS1_9BRAS, R0GTN3_9BRAS, R0GU14_9BRAS, R0H1R5_9BRAS, R0H500_9BRAS, R0H6A2_9BRAS, R0HCZ9_9BRAS, R0HE02_9BRAS, R0HHE8_9BRAS, R0HJV1_9BRAS, R0HK92_9BRAS, R0HPY9_9BRAS, R0HQA9_9BRAS, R0HYE2_9BRAS, R0HZK1_9BRAS, R0I2J6_9BRAS, R0I2U9_9BRAS, R0I3Z6_9BRAS, R0I729_9BRAS, R0I7K3_9BRAS, R0IBE5_9BRAS, R0IBP2_9BRAS, R0ICM3_9BRAS, R0IJE7_9BRAS, R0IQA4_9BRAS, R0ISD2_9BRAS -> Mostly uncharacterized, incl. Domain of unknown function DUF4057, and mRNA base-pairing post-transcriptional repressor activity
R0F082_9BRAS, R0F6W1_9BRAS, R0FGG6_9BRAS, R0FMR9_9BRAS, R0FP81_9BRAS, R0FQB8_9BRAS, R0FQT0_9BRAS, R0FX86_9BRAS, R0G179_9BRAS, R0G741_9BRAS, R0G9U3_9BRAS, R0GDP6_9BRAS, R0GEH4_9BRAS, R0GFQ6_9BRAS, R0GHK9_9BRAS, R0GIK6_9BRAS, R0GJM4_9BRAS, R0GM43_9BRAS, R0GMW4_9BRAS, R0GND4_9BRAS, R0GRS1_9BRAS, R0GTN3_9BRAS, R0GU14_9BRAS, R0H1R5_9BRAS, R0H500_9BRAS, R0H6A2_9BRAS, R0HCZ9_9BRAS, R0HE02_9BRAS, R0HHE8_9BRAS, R0HJV1_9BRAS, R0HK92_9BRAS, R0HYE2_9BRAS, R0HZK1_9BRAS, R0I2J6_9BRAS, R0I2U9_9BRAS, R0I729_9BRAS, R0I7K3_9BRAS, R0IBE5_9BRAS, R0IBP2_9BRAS, R0ICM3_9BRAS, R0IQA4_9BRAS, R0ISD2_9BRAS -> Mostly uncharacterized, incl. Domain of unknown function DUF4057, and mRNA base-pairing post-transcriptional repressor activity
R0F082_9BRAS, R0F6W1_9BRAS, R0FGG6_9BRAS, R0FMR9_9BRAS, R0FP81_9BRAS, R0FQB8_9BRAS, R0FQT0_9BRAS, R0FX86_9BRAS, R0G179_9BRAS, R0G741_9BRAS, R0G9U3_9BRAS, R0GDP6_9BRAS, R0GEH4_9BRAS, R0GFQ6_9BRAS, R0GHK9_9BRAS, R0GJM4_9BRAS, R0GM43_9BRAS, R0GMW4_9BRAS, R0GND4_9BRAS, R0GRS1_9BRAS, R0GTN3_9BRAS, R0GU14_9BRAS, R0H1R5_9BRAS, R0H500_9BRAS, R0H6A2_9BRAS, R0HCZ9_9BRAS, R0HE02_9BRAS, R0HHE8_9BRAS, R0HJV1_9BRAS, R0HZK1_9BRAS, R0I2J6_9BRAS, R0I2U9_9BRAS, R0I729_9BRAS, R0I7K3_9BRAS, R0ICM3_9BRAS, R0IQA4_9BRAS, R0ISD2_9BRAS -> Mostly uncharacterized, incl. Domain of unknown function DUF4057, and mRNA base-pairing post-transcriptional repressor activity
R0F6W1_9BRAS, R0FGG6_9BRAS, R0FQB8_9BRAS, R0G741_9BRAS, R0G9U3_9BRAS, R0GDP6_9BRAS, R0GFQ6_9BRAS, R0GHK9_9BRAS, R0GJM4_9BRAS, R0GMW4_9BRAS, R0GRS1_9BRAS, R0GTN3_9BRAS, R0H1R5_9BRAS, R0H500_9BRAS, R0H6A2_9BRAS, R0HE02_9BRAS, R0HHE8_9BRAS, R0HZK1_9BRAS, R0I2U9_9BRAS, R0I729_9BRAS, R0ISD2_9BRAS -> Mostly uncharacterized, incl. Domain of unknown function DUF4057, and D-cysteine desulfhydrase activity
R0FGG6_9BRAS, R0FQB8_9BRAS, R0G9U3_9BRAS, R0GDP6_9BRAS, R0GFQ6_9BRAS, R0GHK9_9BRAS, R0GJM4_9BRAS, R0H500_9BRAS, R0HE02_9BRAS, R0HHE8_9BRAS, R0HZK1_9BRAS, R0ISD2_9BRAS -> Mostly uncharacterized, incl. Selenium compound metabolic process, and Domain of unknown function DUF4057
R0FGG6_9BRAS, R0GDP6_9BRAS, R0GFQ6_9BRAS, R0GJM4_9BRAS, R0HE02_9BRAS, R0ISD2_9BRAS -> Mixed, incl. Selenium compound metabolic process, and Domain of unknown function DUF4057
R0G741_9BRAS, R0GMW4_9BRAS, R0GRS1_9BRAS, R0H1R5_9BRAS, R0I2U9_9BRAS -> Mixed, incl. snRNA-activating protein complex subunit 1, and Calcium-dependent protein binding
R0F082_9BRAS, R0FMR9_9BRAS, R0FP81_9BRAS, R0FQT0_9BRAS, R0FX86_9BRAS, R0G179_9BRAS, R0GEH4_9BRAS, R0GM43_9BRAS, R0GND4_9BRAS, R0GU14_9BRAS, R0HCZ9_9BRAS, R0HJV1_9BRAS, R0I2J6_9BRAS, R0I7K3_9BRAS, R0ICM3_9BRAS, R0IQA4_9BRAS -> Mostly uncharacterized, incl. Domain of unknown function DUF4057, and Lumenal side of membrane
R0F082_9BRAS, R0FMR9_9BRAS, R0FQT0_9BRAS, R0FX86_9BRAS, R0GEH4_9BRAS, R0GM43_9BRAS, R0GU14_9BRAS, R0HJV1_9BRAS, R0ICM3_9BRAS, R0IQA4_9BRAS -> Mixed, incl. Domain of unknown function DUF4057, and mRNA base-pairing post-transcriptional repressor activity
R0F082_9BRAS, R0FQT0_9BRAS, R0GEH4_9BRAS, R0GM43_9BRAS, R0ICM3_9BRAS -> Chloroplast thylakoid membrane protein complex, and mRNA base-pairing post-transcriptional repressor activity
R0GIK6_9BRAS, R0HK92_9BRAS, R0HYE2_9BRAS, R0IBE5_9BRAS, R0IBP2_9BRAS -> Mixed, incl. Plant specific eukaryotic initiation factor 4B, and Low-temperature-induced 78kDa/65kDa
R0FRA5_9BRAS, R0GKA6_9BRAS, R0GYA9_9BRAS, R0HA57_9BRAS, R0IBM2_9BRAS -> Mixed, incl. Biosynthesis of maresins, and Short chain dehydrogenase
R0FA51_9BRAS, R0G2P0_9BRAS, R0GG40_9BRAS, R0GR92_9BRAS, R0GSK2_9BRAS, R0GVG6_9BRAS, R0GVZ9_9BRAS, R0GWL3_9BRAS, R0H4K7_9BRAS, R0HRX6_9BRAS, R0I2T3_9BRAS, R0IAH4_9BRAS -> Mixed, incl. Transmembrane Fragile-X-F protein , and Proteasome maturation factor Ump1
R0GG40_9BRAS, R0GR92_9BRAS, R0GSK2_9BRAS, R0GVZ9_9BRAS, R0I2T3_9BRAS, R0IAH4_9BRAS -> Mixed, incl. Transmembrane Fragile-X-F protein , and Histone acetyltransferase Rtt109/CBP
R0G2P0_9BRAS, R0GVG6_9BRAS, R0GWL3_9BRAS, R0H4K7_9BRAS, R0HRX6_9BRAS -> Mixed, incl. Partial alpha/beta-hydrolase lipase region, and Transmembrane Fragile-X-F protein
R0FCV5_9BRAS, R0FGQ4_9BRAS, R0FUX8_9BRAS, R0G0B1_9BRAS, R0G9B5_9BRAS, R0GGE1_9BRAS, R0HBQ2_9BRAS, R0HG60_9BRAS, R0HJE3_9BRAS, R0HTR7_9BRAS, R0I6T2_9BRAS, R0IGF7_9BRAS -> Mixed, incl. Apoptosis inhibitory 5, and Protein LIN37
R0FCV5_9BRAS, R0G0B1_9BRAS, R0GGE1_9BRAS, R0HBQ2_9BRAS, R0HG60_9BRAS, R0HJE3_9BRAS, R0IGF7_9BRAS -> Mixed, incl. Mon2, C-terminal, and Kinesin complex
R0EYH8_9BRAS, R0F6N0_9BRAS, R0FCF7_9BRAS, R0FH93_9BRAS, R0FNW3_9BRAS, R0FX67_9BRAS, R0GA18_9BRAS, R0GRD4_9BRAS, R0H3Q6_9BRAS, R0HE28_9BRAS, R0I2L6_9BRAS, R0I3W5_9BRAS -> Mixed, incl. Peptidyl-tRNA hydrolase PTH2, and Phenazine biosynthesis-like protein
R0EYH8_9BRAS, R0FH93_9BRAS, R0FX67_9BRAS, R0GRD4_9BRAS, R0H3Q6_9BRAS, R0HE28_9BRAS, R0I2L6_9BRAS -> Mixed, incl. Phenazine biosynthesis-like protein, and Adenosine catabolic process
R0EUW0_9BRAS, R0EXN3_9BRAS, R0EZY4_9BRAS, R0FAD4_9BRAS, R0FQ61_9BRAS, R0FXB5_9BRAS, R0G2L8_9BRAS, R0G448_9BRAS, R0G561_9BRAS, R0G6U4_9BRAS, R0G7V5_9BRAS, R0G9N5_9BRAS, R0GB69_9BRAS, R0GF27_9BRAS, R0GG74_9BRAS, R0GGK1_9BRAS, R0GL15_9BRAS, R0GMQ5_9BRAS, R0GMR1_9BRAS, R0GP07_9BRAS, R0GR36_9BRAS, R0GRB5_9BRAS, R0GSL1_9BRAS, R0GTJ7_9BRAS, R0GW95_9BRAS, R0GXP0_9BRAS, R0GYA7_9BRAS, R0H2L2_9BRAS, R0H3U9_9BRAS, R0H8C9_9BRAS, R0HEA6_9BRAS, R0HFM5_9BRAS, R0HRB7_9BRAS, R0HSI7_9BRAS, R0HZ22_9BRAS, R0I2Z6_9BRAS, R0I4J1_9BRAS, R0ICH0_9BRAS, R0IDB4_9BRAS, R0IGF8_9BRAS, R0IME6_9BRAS -> Mixed, incl. CRAL-TRIO lipid binding domain, and Chaperonin-like RbcX
R0EUW0_9BRAS, R0EXN3_9BRAS, R0EZY4_9BRAS, R0FAD4_9BRAS, R0FQ61_9BRAS, R0G2L8_9BRAS, R0G6U4_9BRAS, R0G7V5_9BRAS, R0G9N5_9BRAS, R0GB69_9BRAS, R0GF27_9BRAS, R0GGK1_9BRAS, R0GL15_9BRAS, R0GMQ5_9BRAS, R0GMR1_9BRAS, R0GP07_9BRAS, R0GR36_9BRAS, R0GRB5_9BRAS, R0GTJ7_9BRAS, R0GW95_9BRAS, R0GXP0_9BRAS, R0H2L2_9BRAS, R0H3U9_9BRAS, R0H8C9_9BRAS, R0HEA6_9BRAS, R0HFM5_9BRAS, R0HRB7_9BRAS, R0HZ22_9BRAS, R0I2Z6_9BRAS, R0ICH0_9BRAS, R0IDB4_9BRAS, R0IME6_9BRAS -> CRAL-TRIO lipid binding domain, and Chaperonin-like RbcX
34G24.5, R0GM44_9BRAS, R0HT70_9BRAS, R0I342_9BRAS, R0IJG9_9BRAS -> Mixed, incl. DDX41, DEAD-box helicase domain, and Nuclear speckle splicing regulatory protein 1, N-terminal
R0EUW0_9BRAS, R0EXN3_9BRAS, R0EZY4_9BRAS, R0FAD4_9BRAS, R0G6U4_9BRAS, R0G9N5_9BRAS, R0GB69_9BRAS, R0GF27_9BRAS, R0GGK1_9BRAS, R0GMQ5_9BRAS, R0GMR1_9BRAS, R0GR36_9BRAS, R0GRB5_9BRAS, R0GTJ7_9BRAS, R0GW95_9BRAS, R0GXP0_9BRAS, R0H2L2_9BRAS, R0H3U9_9BRAS, R0H8C9_9BRAS, R0HEA6_9BRAS, R0HFM5_9BRAS, R0HZ22_9BRAS, R0I2Z6_9BRAS, R0IDB4_9BRAS, R0IME6_9BRAS -> CRAL-TRIO lipid binding domain
R0EXN3_9BRAS, R0FAD4_9BRAS, R0G6U4_9BRAS, R0G9N5_9BRAS, R0GB69_9BRAS, R0GGK1_9BRAS, R0GMQ5_9BRAS, R0GMR1_9BRAS, R0GR36_9BRAS, R0GRB5_9BRAS, R0GTJ7_9BRAS, R0GW95_9BRAS, R0H3U9_9BRAS, R0H8C9_9BRAS, R0HFM5_9BRAS, R0HZ22_9BRAS, R0I2Z6_9BRAS, R0IME6_9BRAS -> CRAL-TRIO lipid binding domain
